Aminobenzoate degradation - Gordonia amicalis
KEGG pathway gami00627
Organism: Gordonia amicalis (Prokaryotes > Bacteria > Actinomycetota > Gordonia)
Derived from the reference map by orthology, which does not show that the pathway is active here.
Class: Metabolism > Xenobiotics biodegradation and metabolism

Reactions:
- Benzoyl phosphate => Benzoate. Benzoyl phosphate + H2O <=> Benzoate + Orthophosphate (R01421, EC 3.6.1.7). Catalysed by acylphosphatase: IHQ52_17560.
- Crotonoyl-CoA => (S)-3-Hydroxybutanoyl-CoA. (S)-3-Hydroxybutanoyl-CoA <=> Crotonoyl-CoA + H2O (R03026, EC 4.2.1.17). Catalysed by enoyl-CoA hydratase: IHQ52_00480, IHQ52_06755, IHQ52_19820.
- Thiobenzamide => Thiobenzamide S-oxide. Thiobenzamide + Oxygen + NADPH + H+ <=> Thiobenzamide S-oxide + NADP+ + H2O (R07836, EC 1.14.13.-). Catalysed by monooxygenase: IHQ52_14610.
- Thiobenzamide S-oxide => Thiobenzamide S,S-dioxide. Thiobenzamide S-oxide + NADPH + H+ + Oxygen <=> Thiobenzamide S,S-dioxide + NADP+ + H2O (R07837, EC 1.14.13.-). Catalysed by monooxygenase: IHQ52_14610.
- Benzamide => Benzoate. Benzamide + H2O <=> Benzoate + Ammonia (R05590, EC 3.5.1.4). Catalysed by amidase: IHQ52_05215, IHQ52_05900.
